2-deoxy-D-ribose 1-phosphate degradation in Salicibibacter cibarius

Class: Carbohydrate degradation. Proteins placed by automatic annotation (unreviewed entries).

Sub-pathway: D-glyceraldehyde 3-phosphate and acetaldehyde from 2-deoxy-alpha-D-ribose 1-phosphate
Step 2 of 2: deoxyribose-phosphate aldolase (EC 4.1.2.4). Genes: deoC (HUG15_18275, A0A7T6Z5U0)
  2-deoxy-D-ribose 5-phosphate = D-glyceraldehyde 3-phosphate + acetaldehyde [RHEA:12821]
